Phosphatidylethanolamine biosynthesis in Psychroflexus sediminis

Class: Phospholipid metabolism. Proteins placed by automatic annotation (unreviewed entries).

Sub-pathway: phosphatidylethanolamine from CDP-diacylglycerol
Step 2 of 2: phosphatidylserine decarboxylase (EC 4.1.1.65). Genes: psd (SAMN04488027_10385, A0A1G7V4Z8)
  a 1,2-diacyl-sn-glycero-3-phospho-L-serine + H(+) = a 1,2-diacyl-sn-glycero-3-phosphoethanolamine + CO2 [RHEA:20828]
